Methane metabolism in Secundilactobacillus silagincola
Subsystem of Lactobacillus silagincola strain IWT5 (Tjmoutinho/Lactobacillus), a genome-scale metabolic model of Secundilactobacillus silagincola. It holds 3 reactions and 4 genes.
The model file names no subsystems; reactions are grouped by the subsystem or pathway that their identifiers have in BiGG, VMH, KEGG or MetaCyc, so a group may be only a fragment of its pathway.

1. D-arabino-hex-3-ulose-6-phosphate isomerase, EC 5.3.1.27
   D-arabino-6-Phospho-hex-3-ulose <=> D-fructose-6-phosphate  (cytosol)
   Genes: 1714681_._3_._peg_._400

2. ATP:D-fructose-6-phosphate 1-phosphotransferase, EC 2.7.1.11
   ATP + D-fructose-6-phosphate <=> ADP + H+ + D-fructose-1,6-bisphosphate  (cytosol)
   Genes: 1714681_._3_._peg_._2226 or 1714681_._3_._peg_._758

3. D-Fructose-1,6-bisphosphate 1-phosphohydrolase, EC 3.1.3.11
   H2O + D-fructose-1,6-bisphosphate => Phosphate + D-fructose-6-phosphate  (cytosol)
   Genes: 1714681_._3_._peg_._447

Genes: 1714681_._3_._peg_._2226, 1714681_._3_._peg_._758, 1714681_._3_._peg_._447, 1714681_._3_._peg_._400